Peptidoglycan biosynthesis in Methylobacterium radiodurans

Class: Cell wall biogenesis. Proteins placed by automatic annotation (unreviewed entries).

Member: D-alanine--D-alanine ligase (EC 6.3.2.4). Genes: ddl (DK427_20700, A0A2U8VX73)
  2 D-alanine + ATP = D-alanyl-D-alanine + ADP + phosphate + H(+) [RHEA:11224]
Member: UDP-N-acetylmuramate dehydrogenase (EC 1.3.1.98). Genes: murB (DK427_20715, A0A2U8VVS4)
  UDP-N-acetyl-alpha-D-muramate + NADP(+) = UDP-N-acetyl-3-O-(1-carboxyvinyl)-alpha-D-glucosamine + NADPH + H(+) [RHEA:12248]
Member: glutamate racemase (EC 5.1.1.3). Genes: murI (DK427_14530, A0A2U8VSX6)
  L-glutamate = D-glutamate [RHEA:12813]
Member: UDP-N-acetylmuramoyl-L-alanine--D-glutamate ligase (EC 6.3.2.9). Genes: murD (DK427_20745, A0A2U8VX30)
  UDP-N-acetyl-alpha-D-muramoyl-L-alanine + D-glutamate + ATP = UDP-N-acetyl-alpha-D-muramoyl-L-alanyl-D-glutamate + ADP + phosphate + H(+) [RHEA:16429]
Member: UDP-N-acetylglucosamine 1-carboxyvinyltransferase (EC 2.5.1.7). Genes: murA (DK427_03705, A0A2U8VMQ0)
  phosphoenolpyruvate + UDP-N-acetyl-alpha-D-glucosamine = UDP-N-acetyl-3-O-(1-carboxyvinyl)-alpha-D-glucosamine + phosphate [RHEA:18681]
Member: UDP-N-acetylmuramate--L-alanine ligase (EC 6.3.2.8). Genes: murC (DK427_20725, A0A2U8VVQ8)
  UDP-N-acetyl-alpha-D-muramate + L-alanine + ATP = UDP-N-acetyl-alpha-D-muramoyl-L-alanine + ADP + phosphate + H(+) [RHEA:23372]
Member: UDP-N-acetylmuramoyl-L-alanyl-D-glutamate--2,6-diaminopimelate ligase (EC 6.3.2.13). Genes: murE (DK427_20760, A0A2U8VVK9)
  UDP-N-acetyl-alpha-D-muramoyl-L-alanyl-D-glutamate + meso-2,6-diaminopimelate + ATP = UDP-N-acetyl-alpha-D-muramoyl-L-alanyl-gamma-D-glutamyl-meso-2,6-diaminopimelate + ADP + phosphate + H(+) [RHEA:23676]
Member: peptidoglycan glycosyltransferase (EC 2.4.99.28). Genes: DK427_01715 (A0A2U8VLS7), DK427_02860 (A0A2U8VN03), pbpC (DK427_05935, A0A2U8VNR1), DK427_13795 (A0A2U8VSF8), DK427_16310 (A0A2U8VV15), DK427_21280 (A0A2U8VXB5), mtgA (DK427_21770, A0A2U8VXP4)
  [GlcNAc-(1->4)-Mur2Ac(oyl-L-Ala-gamma-D-Glu-L-Lys-D-Ala-D-Ala)](n)-di-trans,octa-cis-undecaprenyl diphosphate + beta-D-GlcNAc-(1->4)-Mur2Ac(oyl-L-Ala-gamma-D-Glu-L-Lys-D-Ala-D-Ala)-di-trans,octa-cis-undecaprenyl diphosphate = [GlcNAc-(1->4)-Mur2Ac(oyl-L-Ala-gamma-D-Glu-L-Lys-D-Ala-D-Ala)](n+1)-di-trans,octa-cis-undecaprenyl diphosphate + di-trans,octa-cis-undecaprenyl diphosphate + H(+) [RHEA:23708]
Member: UDP-N-acetylmuramoyl-tripeptide--D-alanyl-D-alanine ligase (EC 6.3.2.10). Genes: murF (DK427_20755, A0A2U8VVL1)
  D-alanyl-D-alanine + UDP-N-acetyl-alpha-D-muramoyl-L-alanyl-gamma-D-glutamyl-meso-2,6-diaminopimelate + ATP = UDP-N-acetyl-alpha-D-muramoyl-L-alanyl-gamma-D-glutamyl-meso-2,6-diaminopimeloyl-D-alanyl-D-alanine + ADP + phosphate + H(+) [RHEA:28374]
Member: phospho-N-acetylmuramoyl-pentapeptide-transferase (EC 2.7.8.13). Genes: mraY (DK427_20750, A0A2U8VX75)
  UDP-N-acetyl-alpha-D-muramoyl-L-alanyl-gamma-D-glutamyl-meso-2,6-diaminopimeloyl-D-alanyl-D-alanine + di-trans,octa-cis-undecaprenyl phosphate = di-trans,octa-cis-undecaprenyl diphospho-N-acetyl-alpha-D-muramoyl-L-alanyl-D-glutamyl-meso-2,6-diaminopimeloyl-D-alanyl-D-alanine + UMP [RHEA:28386]
Member: undecaprenyldiphospho-muramoylpentapeptide beta-N-acetylglucosaminyltransferase (EC 2.4.1.227). Genes: murG (DK427_20730, A0A2U8VWM7)
  di-trans,octa-cis-undecaprenyl diphospho-N-acetyl-alpha-D-muramoyl-L-alanyl-D-glutamyl-meso-2,6-diaminopimeloyl-D-alanyl-D-alanine + UDP-N-acetyl-alpha-D-glucosamine = di-trans,octa-cis-undecaprenyl diphospho-[N-acetyl-alpha-D-glucosaminyl-(1->4)]-N-acetyl-alpha-D-muramoyl-L-alanyl-D-glutamyl-meso-2,6-diaminopimeloyl-D-alanyl-D-alanine + UDP + H(+) [RHEA:31227]
Other members. Genes: DK427_00235 (A0A2U8VL80), DK427_03575 (A0A2U8VMU4), DK427_03530 (A0A2U8VNG9), DK427_05230 (A0A2U8VP51), DK427_07270 (A0A2U8VPD8), mviN (DK427_06385, A0A2U8VPU4), DK427_11485 (A0A2U8VRE6), DK427_14155 (A0A2U8VSK9), DK427_16010 (A0A2U8VTC2), DK427_14175 (A0A2U8VTL4), DK427_16595 (A0A2U8VTM0), DK427_13595 (A0A2U8VTP3), DK427_18365 (A0A2U8VUI1), DK427_19055 (A0A2U8VUW1), DK427_15930 (A0A2U8VV80), DK427_20975 (A0A2U8VVP2), DK427_17620 (A0A2U8VVR7), DK427_18900 (A0A2U8VWG6), DK427_23665 (A0A2U8VX57), DK427_00095 (A0A2U8VY84), DK427_11815 (A0A2U8VZS2)
